# External stimuli response > toxic compounds > heavy metal > metallothionein

Organism: Setaria viridis
Source: MapMan bin assignment (PLAZA 5.0)

Genes assigned to this bin (10):
LOC117837722, LOC140223664, LOC117847139, LOC117854660, LOC140222333, LOC117833303, Sevir.3G339500, LOC117847138, LOC117854692, LOC117850686

Identifier: 26.7.1.1
Parent bin: External stimuli response > toxic compounds > heavy metal
